Cell cycle organisation > cytokinesis > phragmoplast disassembly > NACK-PQR signalling pathway > MAPKK-kinase (NPK/ANP)
Zea mays, MapMan bin assignment (PLAZA 5.0)

Identifier: 13.4.4.1.2
Parent bin: Cell cycle organisation > cytokinesis > phragmoplast disassembly > NACK-PQR signalling pathway

Genes assigned to this bin (3):
- LOC100192646 (uncharacterized LOC100192646)
- LOC103632700 (mitogen-activated protein kinase kinase kinase NPK1)
- LOC103647392 (mitogen-activated protein kinase kinase kinase NPK1)
